A KEGG organism pathway
Organism: Paenibacillus polymyxa CR1 (Prokaryotes > Bacteria > Bacilli > Paenibacillus)
The steps and any description are KEGG's general ones. This genome's genes are matched to them by orthology.

[Reaction sequence 1]
Step 1: D-Galactose <=> alpha-D-Galactose (R10619, EC 5.1.3.3). Catalysed by aldose 1-epimerase: X809_29475, X809_36760.
Step 2: alpha-D-Galactose => alpha-D-Galactose 1-phosphate. ATP + alpha-D-Galactose <=> ADP + alpha-D-Galactose 1-phosphate (R01092, EC 2.7.1.6). Catalysed by galactokinase: X809_27635, X809_35010.
Step 3: alpha-D-Galactose 1-phosphate + UDP-glucose <=> UDP-alpha-D-galactose + D-Glucose 1-phosphate. UDP-glucose + alpha-D-Galactose 1-phosphate <=> D-Glucose 1-phosphate + UDP-alpha-D-galactose (R00955, EC 2.7.7.12). Catalysed by UDPglucose--hexose-1-phosphate uridylyltransferase: X809_35000.
Step 4: UDP-alpha-D-galactose <=> UDP-glucose. UDP-glucose <=> UDP-alpha-D-galactose (R00291, EC 5.1.3.2). Catalysed by UDP-glucose 4-epimerase: X809_35005, X809_36195.

[Further reactions]
  D-Tagatose 6-phosphate <=> D-Tagatose 1,6-bisphosphate. D-Tagatose 6-phosphate + ATP <=> D-Tagatose 1,6-bisphosphate + ADP (R03236, EC 2.7.1.11, 2.7.1.144). Catalysed by 6-phosphofructokinase 1: X809_09205; tagatose 6-phosphate kinase: X809_39950.
  D-Tagatose 6-phosphate <=> D-Tagatose 1,6-bisphosphate. CTP + D-Tagatose 6-phosphate <=> CDP + D-Tagatose 1,6-bisphosphate (R03237, EC 2.7.1.11). Catalysed by 6-phosphofructokinase 1: X809_09205.
  D-Tagatose 6-phosphate <=> D-Tagatose 1,6-bisphosphate. UTP + D-Tagatose 6-phosphate <=> UDP + D-Tagatose 1,6-bisphosphate (R03238, EC 2.7.1.11). Catalysed by 6-phosphofructokinase 1: X809_09205.
  D-Tagatose 6-phosphate <=> D-Tagatose 1,6-bisphosphate. ITP + D-Tagatose 6-phosphate <=> IDP + D-Tagatose 1,6-bisphosphate (R03239, EC 2.7.1.11). Catalysed by 6-phosphofructokinase 1: X809_09205.
  Galactitol => Galactitol 1-phosphate. Galactitol + Protein N(pi)-phospho-L-histidine <=> Galactitol 1-phosphate + Protein histidine (R05570, EC 2.7.1.200). Catalysed by galactitol PTS system EIIA component: X809_29020; galactitol PTS system EIIB component: X809_29050; galactitol PTS system EIIC component: X809_29045.
  D-Galactose <=> D-Tagatose (R13545, EC 5.3.1.4). Catalysed by L-arabinose isomerase: X809_41735.
  Lactose => alpha-D-Glucose + D-Galactose. Lactose + H2O <=> alpha-D-Glucose + D-Galactose (R01678, EC 3.2.1.23). Catalysed by beta-galactosidase: X809_00900, X809_02845, X809_28840, X809_40820.
  alpha-D-Glucose <=> alpha-D-Glucose 6-phosphate. ATP + alpha-D-Glucose <=> ADP + alpha-D-Glucose 6-phosphate (R01786, EC 2.7.1.2). Catalysed by glucokinase: X809_00585, X809_01540.
  Galactan => D-Galactose. Galactan + H2O <=> D-Galactose + Galactan (R01105, EC 3.2.1.23). Catalysed by beta-galactosidase: X809_00900, X809_02845, X809_28840, X809_40820; beta-galactosidase: X809_03095, X809_09930, X809_28120, X809_28845, X809_32160.
  alpha-D-Galactosyl-(1->3)-1D-myo-inositol <=> D-Galactose + myo-Inositol. alpha-D-Galactosyl-(1->3)-1D-myo-inositol + H2O <=> myo-Inositol + D-Galactose (R01194, EC 3.2.1.22). Catalysed by alpha-galactosidase: X809_02520, X809_03445, X809_27945.
  Raffinose => Sucrose. Raffinose + H2O <=> D-Galactose + Sucrose (R01103, EC 3.2.1.22). Catalysed by alpha-galactosidase: X809_02520, X809_03445, X809_27945.
  Sucrose => D-Glucose + D-Fructose. Sucrose + H2O <=> D-Fructose + D-Glucose (R00801, EC 3.2.1.10, 3.2.1.26). Catalysed by oligo-1,6-glucosidase: X809_01975; beta-fructofuranosidase: X809_01205, X809_05480, X809_28885, X809_38070.
  Raffinose => Melibiose. Raffinose + H2O <=> Melibiose + D-Fructose (R02410, EC 3.2.1.26). Catalysed by beta-fructofuranosidase: X809_01205, X809_05480, X809_28885, X809_38070.
  Melibiose => D-Galactose + D-Glucose. Melibiose + H2O <=> D-Galactose + D-Glucose (R01101, EC 3.2.1.22). Catalysed by alpha-galactosidase: X809_02520, X809_03445, X809_27945.
  Stachyose => D-Galactose + Raffinose. Stachyose + H2O <=> Raffinose + D-Galactose (R03634, EC 3.2.1.22). Catalysed by alpha-galactosidase: X809_02520, X809_03445, X809_27945.
  Stachyose => D-Gal alpha 1->6D-Gal alpha 1->6D-Glucose. Stachyose + H2O <=> D-Gal alpha 1->6D-Gal alpha 1->6D-Glucose + D-Fructose (R03635, EC 3.2.1.26). Catalysed by beta-fructofuranosidase: X809_01205, X809_05480, X809_28885, X809_38070.
  D-Gal alpha 1->6D-Gal alpha 1->6D-Glucose => Melibiose + D-Galactose. D-Gal alpha 1->6D-Gal alpha 1->6D-Glucose + H2O <=> D-Galactose + Melibiose (R05549, EC 3.2.1.22). Catalysed by alpha-galactosidase: X809_02520, X809_03445, X809_27945.
  D-Glucose 1-phosphate <=> UDP-glucose. UTP + D-Glucose 1-phosphate <=> Diphosphate + UDP-glucose (R00289, EC 2.7.7.9). Catalysed by UTP--glucose-1-phosphate uridylyltransferase: X809_01440, X809_05810, X809_39205.
  D-Glucose 1-phosphate <=> alpha-D-Glucose 6-phosphate (R00959, EC 5.4.2.2). Catalysed by phosphoglucomutase: X809_39715.
  3-beta-D-Galactosyl-sn-glycerol <=> Glycerol + D-Galactose. 3-beta-D-Galactosyl-sn-glycerol + H2O <=> D-Galactose + Glycerol (R01104, EC 3.2.1.22). Catalysed by alpha-galactosidase: X809_02520, X809_03445, X809_27945.
  Epimelibiose <=> D-Mannose + D-Galactose. Epimelibiose + H2O <=> D-Mannose + D-Galactose (R01329, EC 3.2.1.22). Catalysed by alpha-galactosidase: X809_02520, X809_03445, X809_27945.
  Melibiitol <=> D-Sorbitol + D-Galactose. Melibiitol + H2O <=> D-Sorbitol + D-Galactose (R02926, EC 3.2.1.22). Catalysed by alpha-galactosidase: X809_02520, X809_03445, X809_27945.

[Compounds on the reference map, across all species]
UDP-glucose; D-Glucose; UDP-alpha-D-galactose; D-Fructose 6-phosphate; Sucrose; D-Fructose; D-Glucose 1-phosphate; Glycerone phosphate; Glycerol; D-Glyceraldehyde 3-phosphate; D-Galactose; myo-Inositol; D-Mannose; Lactose; alpha-D-Glucose; alpha-D-Galactose 1-phosphate; Raffinose; D-Glyceraldehyde; alpha-D-Glucose 6-phosphate; D-Sorbitol; D-Tagatose; D-Galactonate; alpha-D-Galactose; D-Tagatose 6-phosphate; D-Galactose 6-phosphate; N-Acetyl-D-galactosamine; 2-Dehydro-3-deoxy-D-galactonate; alpha-D-Galactosyl-(1->3)-1D-myo-inositol; 2-Dehydro-3-deoxy-6-phospho-D-galactonate; Stachyose; Galactitol; D-Galactosamine; D-Galactono-1,5-lactone; D-Galactono-1,4-lactone; UDP-alpha-D-galactofuranose; D-Tagatose 1,6-bisphosphate; Lactose 6'-phosphate; Melibiitol; Epimelibiose; 3-beta-D-Galactosyl-sn-glycerol; Melibiose; D-Gal alpha 1->6D-Gal alpha 1->6D-Glucose; Galactan; Galactitol 1-phosphate; N-Acetyl-D-galactosamine 6-phosphate; D-Galactosamine 6-phosphate

Name of this pathway: Galactose metabolism - Paenibacillus polymyxa CR1
KEGG pathway ppol00052
Class: Metabolism > Carbohydrate metabolism

[Modules complete in this genome]
  Galactose degradation, Leloir pathway, galactose => alpha-D-glucose-1P (M00632)
  UDP-Gal biosynthesis, Gal => UDP-Gal (M00554)

[Related pathways]
  Glycolysis / Gluconeogenesis; Pentose phosphate pathway; Pentose and glucuronate interconversions; Fructose and mannose metabolism; Amino sugar and nucleotide sugar metabolism
